Organism: Petunia axillaris
Source: MapMan bin assignment (PLAZA 5.0)

Genes assigned to this bin (1):
- Peaxi162Scf00949g00112

MapMan bin: DNA damage response > DNA damage sensing and signalling > DNA damage checkpoint activation > 9-1-1 DNA damage sensor complex > component RAD9
Identifier: 14.1.3.2.1
Parent bin: DNA damage response > DNA damage sensing and signalling > DNA damage checkpoint activation > 9-1-1 DNA damage sensor complex
